Organism: Oryza sativa Kitaake
Source: MapMan bin assignment (PLAZA 5.0)

Phosphoglycolate phosphatase (3):
OsKitaake04g179400, OsKitaake09g025500, OsKitaake12g107800

Glycolate oxidase (4):
OsKitaake03g365900 OsKitaake04g267500 OsKitaake07g036100 OsKitaake04g267600

Aminotransferase activities (2):
OsKitaake07g005600, OsKitaake08g203300

Glycine decarboxylase complex (9):
OsKitaake06g246700, OsKitaake04g267800, OsKitaake02g055900, OsKitaake01g299400, OsKitaake05g045400, OsKitaake10g158800, OsKitaake06g212900, OsKitaake02g055400, OsKitaake01g153600

Serine hydroxymethyltransferase (5):
OsKitaake01g418300, OsKitaake03g331600, OsKitaake05g170000, OsKitaake11g125700, OsKitaake12g105100

Hydroxypyruvate reductase activities (6):
OsKitaake04g003301 OsKitaake04g003201 OsKitaake01g090600 OsKitaake02g001400 OsKitaake04g003000 OsKitaake04g003400

Glycerate kinase (1):
OsKitaake01g280900

Glycerate:glycolate transporter (2):
OsKitaake10g206300, OsKitaake01g184500

MapMan bin: Photosynthesis > photorespiration
Identifier: 1.3
Parent bin: Photosynthesis
Child terms with annotated genes: Photosynthesis > photorespiration > phosphoglycolate phosphatase (3); Photosynthesis > photorespiration > glycolate oxidase (4); Photosynthesis > photorespiration > aminotransferase activities (2); Photosynthesis > photorespiration > glycine decarboxylase complex (9); Photosynthesis > photorespiration > serine hydroxymethyltransferase (SHM) (5); Photosynthesis > photorespiration > hydroxypyruvate reductase activities (6); Photosynthesis > photorespiration > glycerate kinase (1); Photosynthesis > photorespiration > glycerate:glycolate transporter (2)
